Organism: Nostoc commune NIES-4072. Proteins placed by automatic annotation (unreviewed entries).

Sub-pathway: UDP-alpha-D-glucuronate from UDP-alpha-D-glucose
Step 1 of 1: UDP-glucose 6-dehydrogenase (EC 1.1.1.22). Genes: NIES4072_04140 (A0A2R5FHG0)
  UDP-alpha-D-glucose + 2 NAD(+) + H2O = UDP-alpha-D-glucuronate + 2 NADH + 3 H(+) [RHEA:23596]

Pathway: UDP-alpha-D-glucuronate biosynthesis (nucleotide-sugar biosynthesis) in Nostoc commune NIES-4072.
